Phenylalanine metabolism - Lacticaseibacillus rhamnosus GG
KEGG pathway lrg00360
Organism: Lacticaseibacillus rhamnosus GG (Prokaryotes > Bacteria > Bacilli > Lacticaseibacillus)
Genes are placed on KEGG's reference pathway by orthology. The organism may not use every step.
Class: Metabolism > Amino acid metabolism

[Reactions]
* Phenylpyruvate <=> L-Phenylalanine. L-Phenylalanine + 2-Oxoglutarate <=> Phenylpyruvate + L-Glutamate (R00694, EC 2.6.1.9). Catalysed by histidinol-phosphate aminotransferase: LRHM_1379, LRHM_1389.
* 2-Phenylacetamide => Phenylacetic acid. 2-Phenylacetamide + H2O <=> Phenylacetic acid + Ammonia (R02540, EC 3.5.1.4). Catalysed by amidase: LRHM_2203.
* Phenylethyl alcohol <=> Phenylacetaldehyde. Phenylethyl alcohol + NAD+ <=> Phenylacetaldehyde + NADH + H+ (R02611, EC 1.1.1.90). Catalysed by aryl-alcohol dehydrogenase: LRHM_2586.
